Organism: Thermophagus xiamenensis. Proteins placed by automatic annotation (unreviewed entries).

Sub-pathway: 2-hydroxy-3-oxobutyl phosphate from D-ribulose 5-phosphate
Step 1 of 1: 3,4-dihydroxy-2-butanone-4-phosphate synthase (EC 4.1.99.12); GTP cyclohydrolase II (EC 3.5.4.25). Genes: ribBA (SAMN05444380_102162, A0A1I1VI89)
  D-ribulose 5-phosphate = (2S)-2-hydroxy-3-oxobutyl phosphate + formate + H(+) [RHEA:18457]
  GTP + 4 H2O = 2,5-diamino-6-hydroxy-4-(5-phosphoribosylamino)-pyrimidine + formate + 2 phosphate + 3 H(+) [RHEA:23704]

Sub-pathway: 5-amino-6-(D-ribitylamino)uracil from GTP
Step 2 of 4: diaminohydroxyphosphoribosylaminopyrimidine deaminase (EC 3.5.4.26); 5-amino-6-(5-phosphoribosylamino)uracil reductase (EC 1.1.1.193). Genes: SAMN05444380_11624 (A0A1I2CHP3)
  2,5-diamino-6-hydroxy-4-(5-phosphoribosylamino)-pyrimidine + H2O + H(+) = 5-amino-6-(5-phospho-D-ribosylamino)uracil + NH4(+) [RHEA:21868]
  5-amino-6-(5-phospho-D-ribitylamino)uracil + NADP(+) = 5-amino-6-(5-phospho-D-ribosylamino)uracil + NADPH + H(+) [RHEA:17845]

Sub-pathway: riboflavin from 2-hydroxy-3-oxobutyl phosphate and 5-amino-6-(D-ribitylamino)uracil
Step 1 of 2: 6,7-dimethyl-8-ribityllumazine synthase (EC 2.5.1.78). Genes: ribH (SAMN05444380_11263, A0A1I2B178)
  (2S)-2-hydroxy-3-oxobutyl phosphate + 5-amino-6-(D-ribitylamino)uracil = 6,7-dimethyl-8-(1-D-ribityl)lumazine + phosphate + 2 H2O + H(+) [RHEA:26152]

Pathway: riboflavin biosynthesis (cofactor biosynthesis) in Thermophagus xiamenensis.
